Iron-sulfur cluster biosynthesis in Ceratocystis fimbriata CBS 114723

Class: Cofactor biosynthesis. Proteins placed by automatic annotation (unreviewed entries).

Other members. Genes: ISU1 (CFIMG_001116RA, A0A2C5XH74)
